Organism: Photorhabdus cinerea. Proteins placed by automatic annotation (unreviewed entries).

Member: dTDP-4-amino-4,6-dideoxygalactose transaminase (EC 2.6.1.59). Genes: wecE (C5469_08985, A0A7X5QDB1)
  dTDP-4-amino-4,6-dideoxy-alpha-D-galactose + 2-oxoglutarate = dTDP-4-dehydro-6-deoxy-alpha-D-glucose + L-glutamate [RHEA:10368]
Member: UDP-N-acetylglucosamine 2-epimerase (non-hydrolyzing) (EC 5.1.3.14). Genes: wecB (C5469_09010, A0A7X5QD84)
  UDP-N-acetyl-alpha-D-glucosamine = UDP-N-acetyl-alpha-D-mannosamine [RHEA:17213]
Member: UDP-N-acetyl-D-mannosamine dehydrogenase (EC 1.1.1.336). Genes: wecC (C5469_09005, A0A7X5QD99)
  UDP-N-acetyl-alpha-D-mannosamine + 2 NAD(+) + H2O = UDP-N-acetyl-alpha-D-mannosaminouronate + 2 NADH + 3 H(+) [RHEA:25780]
Member: UDP-N-acetylglucosamine--undecaprenyl-phosphate N-acetylglucosaminephosphotransferase (EC 2.7.8.33). Genes: wecA (C5469_09020, A0A7X5TG09)
  di-trans,octa-cis-undecaprenyl phosphate + UDP-N-acetyl-alpha-D-glucosamine = N-acetyl-alpha-D-glucosaminyl-di-trans,octa-cis-undecaprenyl diphosphate + UMP [RHEA:28090]
Member: lipopolysaccharide N-acetylmannosaminouronosyltransferase (EC 2.4.1.180). Genes: wecG (C5469_08965, A0A7X5TGY2)
  UDP-N-acetyl-alpha-D-mannosaminouronate + N-acetyl-alpha-D-glucosaminyl-di-trans,octa-cis-undecaprenyl diphosphate = beta-D-ManNAcA-(1->4)-alpha-D-GlcNAc-di-trans,octa-cis-undecaprenyl diphosphate + UDP + H(+) [RHEA:28366]
Member: TDP-N-acetylfucosamine:lipid II N-acetylfucosaminyltransferase (EC 2.4.1.325). Genes: wecF (C5469_08975, A0A7X5QDL9)
  beta-D-ManNAcA-(1->4)-alpha-D-GlcNAc-di-trans,octa-cis-undecaprenyl diphosphate + dTDP-4-acetamido-4,6-dideoxy-alpha-D-galactose = alpha-D-FucNAc4-(1->4)-beta-D-ManNAcA-(1->4)-D-GlcNAc-undecaprenyl diphosphate + dTDP + H(+) [RHEA:28759]
Member: dTDP-4-amino-4,6-dideoxy-D-galactose acyltransferase (EC 2.3.1.210). Genes: wecD (C5469_08990, A0A7X5QDF8)
  dTDP-4-amino-4,6-dideoxy-alpha-D-galactose + acetyl-CoA = dTDP-4-acetamido-4,6-dideoxy-alpha-D-galactose + CoA + H(+) [RHEA:34443]
Other members. Genes: wzyE (C5469_08970, A0A7X5QDB9), wzxE (C5469_08980, A0A7X5QDC4), wzzE (C5469_09015, A0A7X5QDQ3)

Pathway: enterobacterial common antigen biosynthesis (bacterial outer membrane biogenesis) in Photorhabdus cinerea.
